Organism: Kiloniella spongiae. Proteins placed by automatic annotation (unreviewed entries).

Sub-pathway: glycine from L-threonine
Step 1 of 2: L-threonine 3-dehydrogenase (EC 1.1.1.103). Genes: tdh (WH96_10040, A0A0H2MVQ8)
  L-threonine + NAD(+) = (2S)-2-amino-3-oxobutanoate + NADH + H(+) [RHEA:13161]
Step 2 of 2: glycine C-acetyltransferase (EC 2.3.1.29). Genes: kbl (WH96_10045, A0A0H2MF03)
  glycine + acetyl-CoA = (2S)-2-amino-3-oxobutanoate + CoA [RHEA:20736]

Pathway: L-threonine degradation via oxydo-reductase pathway (amino-acid degradation) in Kiloniella spongiae.
